Peptidoglycan biosynthesis in Acer yangbiense

Class: Cell wall biogenesis. Proteins placed by automatic annotation (unreviewed entries).

Member: UDP-N-acetylmuramate dehydrogenase (EC 1.3.1.98). Genes: EZV62_005031 (A0A5C7INQ5)
  UDP-N-acetyl-alpha-D-muramate + NADP(+) = UDP-N-acetyl-3-O-(1-carboxyvinyl)-alpha-D-glucosamine + NADPH + H(+) [RHEA:12248]
Member: UDP-N-acetylmuramate--L-alanine ligase (EC 6.3.2.8). Genes: EZV62_005939 (A0A5C7IQD1)
  UDP-N-acetyl-alpha-D-muramate + L-alanine + ATP = UDP-N-acetyl-alpha-D-muramoyl-L-alanine + ADP + phosphate + H(+) [RHEA:23372]
Other members. Genes: EZV62_005436 (A0A5C7IML5)
